Target: A6J863
Organism: Rattus norvegicus (translated from human by orthology)
Identifier: A6J863

Regulation collected from pathway and interaction resources:
1. A0A0G2JSI8 regulates transcription of A6J863 [HTRIdb; PMID 20610535]
2. Binding partners, no direction known: Actn2 [HINT, InnateDB, IntAct; PMID 25910212, 25416956, 31515488]; Fhl3 [HuRI, IntAct; PMID 25416956, 31515488, 32296183]; Lmo2 [HuRI, IntAct; PMID 25416956, 31515488]; Stk16 [HuRI, IntAct; PMID 25416956, 32296183]; Zmynd19 [HuRI, IntAct; PMID 25416956, 32296183]